Pathway: Acarbose and validamycin biosynthesis - Roseobacter denitrificans
KEGG pathway rde00525
Organism: Roseobacter denitrificans (Prokaryotes > Bacteria > Alphaproteobacteria > Roseobacter)
Derived from the reference map by orthology, which does not show that the pathway is active here.
Class: Metabolism > Biosynthesis of other secondary metabolites

Reactions
* D-Glucose 1-phosphate => dTDP-glucose. dTTP + D-Glucose 1-phosphate <=> Diphosphate + dTDP-glucose (R02328, EC 2.7.7.24). Catalysed by glucose-1-phosphate thymidylyltransferase: rfbA (RD1_B0017).
* dTDP-glucose => dTDP-4-oxo-6-deoxy-D-glucose. dTDP-glucose <=> dTDP-4-oxo-6-deoxy-D-glucose + H2O (R06513, EC 4.2.1.46). Catalysed by dTDP-glucose 4,6-dehydratase: rfbB (RD1_B0019).
